ABC transporters - Pantoea jilinensis
KEGG pathway pji02010
Organism: Pantoea jilinensis (Prokaryotes > Bacteria > Enterobacteria > Pantoea)
Genes are placed on KEGG's reference pathway by orthology. The organism may not use every step.
Class: Environmental Information Processing > Membrane transport

The ATP-binding cassette (ABC) transporters form one of the largest known protein families, and are widespread in bacteria, archaea, and eukaryotes. They couple ATP hydrolysis to active transport of a wide variety of substrates such as ions, sugars, lipids, sterols, peptides, proteins, and drugs. The structure of a prokaryotic ABC transporter usually consists of three components; typically two integral membrane proteins each having six transmembrane segments, two peripheral proteins that bind and hydrolyze ATP, and a periplasmic (or lipoprotein) substrate-binding protein. Many of the genes for the three components form operons as in fact observed in many bacterial and archaeal genomes. On the other hand, in a typical eukaryotic ABC transporter, the membrane spanning protein and the ATP-binding protein are fused, forming a multi-domain protein with the membrane-spanning domain (MSD) and the nucleotide-binding domain (NBD).

Interactions and regulation (reference wiring, genes placed by orthology):
  Key: -> activation, -| inhibition, => induced expression, =| repressed expression, --- binding, -+- dissociation, ..> indirect effect, -/- lost interaction, ... state change.
  Sulfate/Thiosulfate is linked to the complex of cysA + cysW + cysT + KTJ90_05365 [cysP] (relation type not given)
  Orthophosphate is linked to the complex of pstB + pstA + pstC/KTJ90_05140 [pstC] + pstS/KTJ90_14765 [pstS] (relation type not given)
  Nitrate/Nitrite/Cyanate is linked to the complex of KTJ90_10980 [nrtC] + ntrB + KTJ90_10990 [nrtA] (relation type not given)
  L-Lysine/L-Arginine/L-Ornithine is linked to the complex of KTJ90_06680 [argT]/KTJ90_09430 [argT]/KTJ90_20460 [argT] + KTJ90_05875 [hisQ] + KTJ90_05880 [hisM] + hisP (relation type not given)
  L-Glutamine is linked to the complex of glnQ + glnP + glnH (relation type not given)
  Orthophosphoric monoester is linked to the complex of phnC + phnE + phnD (relation type not given)
  L-Histidine is linked to the complex of hisP + KTJ90_05875 [hisQ] + KTJ90_05880 [hisM] + argT (relation type not given)
  Lipopolysaccharide is linked to the complex of KTJ90_06615 [wzt] + KTJ90_06610 [wzm] (relation type not given)
  Taurine is linked to the complex of tauB + tauC + tauA (relation type not given)
  Alkanesulfonate is linked to the complex of ssuB + ssuC + KTJ90_12655 [ssuA]/KTJ90_18995 [ssuA] (relation type not given)
  4-Amino-5-hydroxymethyl-2-methylpyrimidine/N-Formyl-4-amino-5-aminomethyl-2-methylpyrimidine is linked to the complex of KTJ90_19850 [thiZ] + KTJ90_19845 [thiX] + KTJ90_19840 [thiY] (relation type not given)
  L-Arginine is linked to the complex of artP + artQ + artM + artJ (relation type not given)
  L-Glutamate/L-Aspartate is linked to the complex of KTJ90_13910 [gltL] + KTJ90_13900 [gltJ] + gltK + KTJ90_13895 [gltI] (relation type not given)
  Octopine/Nopaline is linked to the complex of KTJ90_13160 [occP]/KTJ90_21510 [occP] + KTJ90_13170 [occQ]/KTJ90_21520 [occQ] + KTJ90_13165 [occM]/KTJ90_21515 [occM] + KTJ90_13175 [occT]/KTJ90_21525 [occT] (relation type not given)
  Thiamine is linked to the complex of thiQ + thiP + thiB (relation type not given)
  Fe3+ is linked to the complex of KTJ90_09690 [afuC] + KTJ90_09685 [afuB] + KTJ90_09680 [afuA] (relation type not given)
  Molybdate is linked to the complex of modF + modC + modB + modA/KTJ90_09940 [modA]/KTJ90_20405 [modA] (relation type not given)
  L-Cystine is linked to the complex of yecC + tcyL + tcyJ (relation type not given)
  L-Amino acid is linked to the complex of KTJ90_02315 [aapP] + KTJ90_02320 [aapM] + KTJ90_02325 [aapQ] + KTJ90_02330 [aapJ] (relation type not given)
  L-Cystine is linked to the complex of KTJ90_20150 [tcyN] + KTJ90_20165 [tcyM] + KTJ90_20160 [tcyL] + KTJ90_20155 [tcyK] (relation type not given)
  Lipoprotein is linked to the complex of lolD + lolE/lolC (relation type not given)
  Putrescine is linked to the complex of potI + potG + potF + potH (relation type not given)
  Lipopolysaccharide is linked to the complex of lptB + lptG + lptF (relation type not given)
  Heme is linked to the complex of ccmA + ccmB + KTJ90_05660 [ccmC] (relation type not given)
  Maltose/Maltodextrin is linked to the complex of malK group (malK, ugpC, KTJ90_17400 [malK], KTJ90_21180 [malK]) + malG + malF + malE (relation type not given)
  Betaine/Choline/L-Proline is linked to the complex of proV + proW + proX (relation type not given)
  Betaine/Choline/L-Proline is linked to the complex of osmV/KTJ90_13250 [opuA] + osmW group (osmW, KTJ90_09585 [opuBD], KTJ90_13245 [opuBD], KTJ90_13255 [opuBD]) + KTJ90_09580 [opuC]/KTJ90_13260 [opuC] (relation type not given)
  Galactose oligosaccharide/Cyclomaltodextrin/Maltodextrin is linked to the complex of malK group + KTJ90_21165 [ganQ] + KTJ90_21170 [ganP] + KTJ90_21175 [cycB] (relation type not given)
  L-Valine/L-Leucine/L-Isoleucine is linked to the complex of livF + livG + KTJ90_01530 [livM] + livH + KTJ90_01520 [livK] (relation type not given)
  Melibiose/Raffinose/Isomaltotriose is linked to the complex of ugpC + KTJ90_17380 [msmG] + KTJ90_17385 [msmF] + KTJ90_17390 [msmE] (relation type not given)
  Mannitol/D-Sorbitol is linked to malK group (relation type not given)
  D-Methionine is linked to the complex of metN/KTJ90_20805 [metN] + KTJ90_15300 [metI]/KTJ90_20800 [metI] + KTJ90_15305 [metQ]/KTJ90_20395 [metQ]/KTJ90_20810 [metQ] (relation type not given)
  Urea is linked to the complex of urtE/KTJ90_13440 [urtE] + urtD + urtC + urtB + urtA (relation type not given)
  Sucrose/Maltose/alpha,alpha-Trehalose is linked to ugpC (relation type not given)
  Oligopeptide is linked to the complex of oppF + KTJ90_08890 [oppD] + oppC + oppB + oppA/KTJ90_08870 [oppA]/KTJ90_09265 [oppA] (relation type not given)
  Dipeptide/Heme/5-Aminolevulinate is linked to the complex of KTJ90_18525 [dppF] + dppD + dppC + dppB + KTJ90_09450 [dppA]/KTJ90_18545 [dppA] (relation type not given)
  alpha,alpha-Trehalose/Maltose is linked to malK/KTJ90_17400 [malK]/KTJ90_21180 [malK] (relation type not given)
  Glutathione is linked to the complex of KTJ90_11320 [gsiA]/KTJ90_13060 [gsiA] + gsiD/KTJ90_11305 [gsiD] + gsiC/KTJ90_11310 [gsiC] + gsiB/KTJ90_11315 [gsiB] (relation type not given)
  Cellobiose is linked to ugpC (relation type not given)
  alpha-1,5-L-Arabinobiose/alpha-1,5-L-Arabinotriose/alpha-1,5-L-Arabinotetraose is linked to ugpC (relation type not given)
  Chitobiose is linked to ugpC (relation type not given)
  Phospholipid is linked to the complex of mlaF + mlaE + mlaC + mlaD + mlaB (relation type not given)
  Vitamin B12 is linked to the complex of btuD + btuC + btuF (relation type not given)
  Fe(III)hydroxamate is linked to the complex of fhuD + fhuB + fhuC (relation type not given)
  D-Glucose/D-Mannose is linked to ugpC (relation type not given)
  Zinc cation is linked to the complex of znuC + znuB + znuA (relation type not given)
  Fe2+/Manganese is linked to the complex of KTJ90_19485 [sitB] + KTJ90_19495 [sitD] + sitC + KTJ90_19480 [sitA] (relation type not given)
  L-Arabinose is linked to the complex of araG + araH + KTJ90_10195 [araF] (relation type not given)
  Methyl beta-D-galactoside is linked to the complex of mglA + mglC + mglB (relation type not given)
  D-Xylose is linked to the complex of KTJ90_00160 [xylG] + KTJ90_00155 [xylH] + xylF (relation type not given)
  AI-2/D-Ribose/D-Xylose is linked to the complex of rbsA group (rbsA, KTJ90_07305 [rbsA], KTJ90_09810 [rbsA], KTJ90_16675 [rbsA]) + rbsC group (rbsC, KTJ90_07310 [rbsC], KTJ90_09805 [rbsC], KTJ90_16680 [rbsC]) + rbsB group (rbsB, KTJ90_07315 [rbsB], KTJ90_09815 [rbsB], KTJ90_16665 [rbsB], KTJ90_20060 [rbsB]) (relation type not given)
  D-Galactofuranose is linked to the complex of KTJ90_10230 [ytfQ] + KTJ90_10225 [ytfR] + yjfF/KTJ90_10220 [ytfT] (relation type not given)
  Erythritol is linked to the complex of KTJ90_10940 [eryE]/KTJ90_11735 [eryE] + KTJ90_10935 [eryF]/KTJ90_11730 [eryF] + KTJ90_10950 [eryG]/KTJ90_11745 [eryG] (relation type not given)
  sn-Glycerol 3-phosphate is linked to the complex of KTJ90_01560 [ugpC] + ugpE + ugpA + ugpB (relation type not given)
  myo-Inositol is linked to the complex of KTJ90_07035 [inositol transport system ATP-binding protein] + KTJ90_07040 [inositol transport system permease protein] + KTJ90_07030 [inositol transport system substrate-binding protein]/KTJ90_01165 [inositol transport system substrate-binding protein] (relation type not given)

Genes:
  KTJ90_05365: sulfate ABC transporter substrate-binding protein [K02048]
  KTJ90_00740: sulfate ABC transporter substrate-binding protein [K23163]
  cysT (KTJ90_05370): sulfate/thiosulfate ABC transporter permease CysT [K02046]
  cysW (KTJ90_05375): sulfate/thiosulfate ABC transporter permease CysW [K02047]
  cysA (KTJ90_05380): sulfate/thiosulfate ABC transporter ATP-binding protein CysA [K02045; EC 7.3.2.3]
  KTJ90_10990: ABC transporter substrate-binding protein [K15576]
  ntrB (KTJ90_10985): nitrate ABC transporter permease [K15577]
  KTJ90_10980: ABC transporter ATP-binding protein [K15578; EC 7.3.2.4]
  tauA (KTJ90_01955): taurine ABC transporter substrate-binding protein [K15551]
  tauC (KTJ90_01965): taurine ABC transporter permease TauC [K15552]
  tauB (KTJ90_01960): taurine ABC transporter ATP-binding subunit [K10831; EC 7.6.2.7]
  KTJ90_12655: sulfonate ABC transporter substrate-binding protein [K15553]
  KTJ90_18995: sulfonate ABC transporter substrate-binding protein [K15553]
  ssuC (KTJ90_12665): aliphatic sulfonate ABC transporter permease SsuC [K15554]
  ssuB (KTJ90_12670): aliphatic sulfonates ABC transporter ATP-binding protein [K15555; EC 7.6.2.14]
  KTJ90_19840: ABC transporter substrate-binding protein [K15598]
  KTJ90_19845: ABC transporter permease [K15599]
  KTJ90_19850: ABC transporter ATP-binding protein [K15600]
  KTJ90_09940: substrate-binding domain-containing protein [K02020]
  modA (KTJ90_13495): molybdate ABC transporter substrate-binding protein [K02020]
  KTJ90_20405: molybdate ABC transporter substrate-binding protein [K02020]
  modB (KTJ90_13490): molybdate ABC transporter permease subunit [K02018]
  modC (KTJ90_13485): molybdenum ABC transporter ATP-binding protein ModC [K02017; EC 7.3.2.5]
  modF (KTJ90_13510): molybdate ABC transporter ATP-binding protein ModF [K05776]
  KTJ90_09680: ABC transporter substrate-binding protein [K02012]
  KTJ90_09685: iron ABC transporter permease [K02011]
  KTJ90_09690: ABC transporter ATP-binding protein [K02010; EC 7.2.2.7]
  thiB (KTJ90_15940): thiamine ABC transporter substrate binding subunit [K02064]
  thiP (KTJ90_15945): thiamine/thiamine pyrophosphate ABC transporter permease ThiP [K02063]
  thiQ (KTJ90_15950): thiamine ABC transporter ATP-binding protein ThiQ [K02062; EC 7.6.2.15]
  potF (KTJ90_12975): spermidine/putrescine ABC transporter substrate-binding protein PotF [K11073]
  potI (KTJ90_12960): putrescine ABC transporter permease PotI [K11074]
  potH (KTJ90_12965): putrescine ABC transporter permease PotH [K11075]
  potG (KTJ90_12970): putrescine ABC transporter ATP-binding subunit PotG [K11076; EC 7.6.2.16]
  proX (KTJ90_04500): glycine betaine/L-proline ABC transporter substrate-binding protein ProX [K02002]
  proW (KTJ90_04505): glycine betaine/L-proline ABC transporter permease ProW [K02001]
  proV (KTJ90_04510): glycine betaine/L-proline ABC transporter ATP-binding protein ProV [K02000; EC 7.6.2.9]
  KTJ90_09580: glycine betaine ABC transporter substrate-binding protein [K05845]
  KTJ90_13260: ABC transporter substrate-binding protein [K05845]
  osmW (KTJ90_09575): osmoprotectant ABC transporter permease OsmW [K05846]
  KTJ90_09585: ABC transporter permease [K05846]
  KTJ90_13245: ABC transporter permease [K05846]
  KTJ90_13255: ABC transporter permease [K05846]
  osmV (KTJ90_09570): osmoprotectant ABC transporter ATP-binding protein OsmV [K05847; EC 7.6.2.9]
  KTJ90_13250: ABC transporter ATP-binding protein [K05847; EC 7.6.2.9]
  malE (KTJ90_20775): maltose/maltodextrin ABC transporter substrate-binding protein MalE [K10108]
  malF (KTJ90_20780): maltose ABC transporter permease MalF [K10109]
  malG (KTJ90_20785): maltose ABC transporter permease MalG [K10110]
  KTJ90_17400: ABC transporter ATP-binding protein [K10111; EC 7.5.2.-]
  malK (KTJ90_20770): maltose/maltodextrin ABC transporter ATP-binding protein MalK [K10111; EC 7.5.2.-]
  KTJ90_21180: ABC transporter ATP-binding protein [K10111; EC 7.5.2.-]
  ugpC (KTJ90_20330): sn-glycerol-3-phosphate ABC transporter ATP-binding protein UgpC [K10112; EC 7.5.2.-]
  KTJ90_21175: extracellular solute-binding protein [K15770]
  KTJ90_21170: sugar ABC transporter permease [K15771]
  KTJ90_21165: sugar ABC transporter permease [K15772]
  KTJ90_17390: extracellular solute-binding protein [K10117]
  KTJ90_17385: sugar ABC transporter permease [K10118]
  KTJ90_17380: carbohydrate ABC transporter permease [K10119]
  mlaC (KTJ90_17045): phospholipid-binding protein MlaC [K07323]
  mlaD (KTJ90_17050): outer membrane lipid asymmetry maintenance protein MlaD [K02067]
  mlaE (KTJ90_17055): lipid asymmetry maintenance ABC transporter permease subunit MlaE [K02066]
  mlaB (KTJ90_17040): lipid asymmetry maintenance protein MlaB [K07122]
  mlaF (KTJ90_17060): phospholipid ABC transporter ATP-binding protein MlaF [K02065]
  KTJ90_07315: ABC transporter substrate-binding protein [K10439]
  KTJ90_09815: substrate-binding domain-containing protein [K10439]
  KTJ90_16665: substrate-binding domain-containing protein [K10439]
  rbsB (KTJ90_00340): ribose ABC transporter substrate-binding protein RbsB [K10439]
  KTJ90_20060: substrate-binding domain-containing protein [K10439]
  KTJ90_07310: ribose ABC transporter permease [K10440]
  KTJ90_09805: ABC transporter permease [K10440]
  KTJ90_16680: ABC transporter permease [K10440]
  rbsC (KTJ90_00335): ribose ABC transporter permease [K10440]
  KTJ90_07305: sugar ABC transporter ATP-binding protein [K10441; EC 7.5.2.7]
  KTJ90_09810: sugar ABC transporter ATP-binding protein [K10441; EC 7.5.2.7]
  KTJ90_16675: ATP-binding cassette domain-containing protein [K10441; EC 7.5.2.7]
  rbsA (KTJ90_00330): ribose ABC transporter ATP-binding protein RbsA [K10441; EC 7.5.2.7]
  rbsD (KTJ90_00325): D-ribose pyranase [K06726; EC 5.4.99.62]
  KTJ90_10195: arabinose ABC transporter substrate-binding protein [K10537]
  araH (KTJ90_10185): L-arabinose ABC transporter permease AraH [K10538]
  araG (KTJ90_10190): L-arabinose ABC transporter ATP-binding protein AraG [K10539; EC 7.5.2.12]
  KTJ90_10230: ABC transporter substrate-binding protein [K23508]
  yjfF (KTJ90_10215): sugar ABC transporter permease YjfF [K23509]
  KTJ90_10220: ABC transporter permease [K23509]
  KTJ90_10225: sugar ABC transporter ATP-binding protein [K10820; EC 7.5.2.9]
  mglB (KTJ90_06325): galactose/glucose ABC transporter substrate-binding protein MglB [K10540]
  mglC (KTJ90_06335): galactose/methyl galactoside ABC transporter permease MglC [K10541]
  mglA (KTJ90_06330): galactose/methyl galactoside ABC transporter ATP-binding protein MglA [K10542; EC 7.5.2.11]
  xylF (KTJ90_00165): D-xylose ABC transporter substrate-binding protein [K10543]
  KTJ90_00155: sugar ABC transporter permease [K10544]
  KTJ90_00160: xylose ABC transporter ATP-binding protein [K10545; EC 7.5.2.10]
  KTJ90_10950: D-ribose ABC transporter substrate-binding protein [K17202]
  KTJ90_11745: D-ribose ABC transporter substrate-binding protein [K17202]
  KTJ90_10935: ABC transporter permease [K17203]
  KTJ90_11730: ABC transporter permease [K17203]
  KTJ90_10940: sugar ABC transporter ATP-binding protein [K17204]
  KTJ90_11735: sugar ABC transporter ATP-binding protein [K17204]
  KTJ90_07030: sugar ABC transporter substrate-binding protein [K17213]
  KTJ90_01165: sugar ABC transporter substrate-binding protein [K17213]
  KTJ90_07040: ABC transporter permease [K17214]
  KTJ90_07035: sugar ABC transporter ATP-binding protein [K17215]
  ugpB (KTJ90_01545): sn-glycerol-3-phosphate ABC transporter substrate-binding protein UgpB [K05813]
  ugpA (KTJ90_01550): sn-glycerol-3-phosphate ABC transporter permease UgpA [K05814]
  ugpE (KTJ90_01555): sn-glycerol-3-phosphate ABC transporter permease UgpE [K05815]
  KTJ90_01560: sn-glycerol-3-phosphate import ATP-binding protein UgpC [K05816; EC 7.6.2.10]
  KTJ90_14765: PstS family phosphate ABC transporter substrate-binding protein [K02040]
  pstS (KTJ90_00210): phosphate ABC transporter substrate-binding protein PstS [K02040]
  pstC (KTJ90_00205): phosphate ABC transporter permease PstC [K02037]
  KTJ90_05140: ABC transporter permease subunit [K02037]
  pstA (KTJ90_00200): phosphate ABC transporter permease PstA [K02038]
  pstA (KTJ90_05145): phosphate ABC transporter permease PstA [K02038]
  pstB (KTJ90_00195): phosphate ABC transporter ATP-binding protein PstB [K02036; EC 7.3.2.1]
  pstB (KTJ90_05150): phosphate ABC transporter ATP-binding protein PstB [K02036; EC 7.3.2.1]
  phnD (KTJ90_07285): phosphonate ABC transporter substrate-binding protein [K02044]
  phnE (KTJ90_07290): phosphonate ABC transporter, permease protein PhnE [K02042]
  phnE (KTJ90_07295): phosphonate ABC transporter, permease protein PhnE [K02042]
  phnC (KTJ90_07280): phosphonate ABC transporter ATP-binding protein [K02041; EC 7.3.2.2]
  KTJ90_06680: ABC transporter substrate-binding protein [K10013]
  KTJ90_09430: transporter substrate-binding domain-containing protein [K10013]
  KTJ90_20460: ABC transporter substrate-binding protein [K10013]
  KTJ90_05880: ABC transporter permease [K10015]
  KTJ90_05875: histidine ABC transporter permease HisQ [K10016]
  hisP (KTJ90_05885): histidine ABC transporter ATP-binding protein HisP [K10017; EC 7.4.2.1]
  argT (KTJ90_05870): lysine/arginine/ornithine ABC transporter substrate-binding protein ArgT [K10014]
  glnH (KTJ90_13130): glutamine ABC transporter substrate-binding protein GlnH [K10036]
  glnP (KTJ90_13135): glutamine ABC transporter permease GlnP [K10037]
  glnQ (KTJ90_13140): glutamine ABC transporter ATP-binding protein GlnQ [K10038; EC 7.4.2.1]
  artJ (KTJ90_12945): arginine ABC transporter substrate-binding protein [K09996]
  artJ (KTJ90_12930): arginine ABC transporter substrate-binding protein [K09997]
  artM (KTJ90_12940): arginine ABC transporter permease ArtM [K09998]
  artQ (KTJ90_12935): arginine ABC transporter permease ArtQ [K09999]
  artP (KTJ90_12925): arginine ABC transporter ATP-binding protein ArtP [K10000; EC 7.4.2.1]
  KTJ90_13895: amino acid ABC transporter substrate-binding protein [K10001]
  gltK (KTJ90_13905): glutamate/aspartate ABC transporter permease GltK [K10002]
  KTJ90_13900: amino acid ABC transporter permease [K10003]
  KTJ90_13910: amino acid ABC transporter ATP-binding protein [K10004; EC 7.4.2.1]
  KTJ90_13175: transporter substrate-binding domain-containing protein [K10018]
  KTJ90_21525: transporter substrate-binding domain-containing protein [K10018]
  KTJ90_13165: ABC transporter permease subunit [K10019]
  KTJ90_21515: ABC transporter permease subunit [K10019]
  KTJ90_13170: ABC transporter permease subunit [K10020]
  KTJ90_21520: ABC transporter permease subunit [K10020]
  KTJ90_13160: ATP-binding cassette domain-containing protein [K10021; EC 7.4.2.1]
  KTJ90_21510: ATP-binding cassette domain-containing protein [K10021; EC 7.4.2.1]
  KTJ90_02330: amino acid ABC transporter substrate-binding protein [K09969]
  KTJ90_02325: amino acid ABC transporter permease [K09970]
  KTJ90_02320: amino acid ABC transporter permease [K09971]
  KTJ90_02315: amino acid ABC transporter ATP-binding protein [K09972; EC 7.4.2.1]
  tcyJ (KTJ90_07680): cystine ABC transporter substrate-binding protein [K02424]
  tcyL (KTJ90_07685): cystine ABC transporter permease [K10009]
  yecC (KTJ90_07690): L-cystine ABC transporter ATP-binding protein YecC [K10010; EC 7.4.2.1]
  KTJ90_20155: transporter substrate-binding domain-containing protein [K16957]
  KTJ90_20160: amino acid ABC transporter permease [K16958]
  KTJ90_20165: amino acid ABC transporter permease [K16959]
  KTJ90_20150: amino acid ABC transporter ATP-binding protein [K16960; EC 7.4.2.1]
  KTJ90_01520: branched-chain amino acid ABC transporter substrate-binding protein [K01999]
  livH (KTJ90_01525): high-affinity branched-chain amino acid ABC transporter permease LivH [K01997]
  KTJ90_01530: high-affinity branched-chain amino acid ABC transporter permease LivM [K01998]
  livG (KTJ90_01535): high-affinity branched-chain amino acid ABC transporter ATP-binding protein LivG [K01995]
  livF (KTJ90_01540): high-affinity branched-chain amino acid ABC transporter ATP-binding protein LivF [K01996]
  KTJ90_15305: MetQ/NlpA family lipoprotein [K02073]
  KTJ90_20395: MetQ/NlpA family lipoprotein [K02073]
  KTJ90_20810: MetQ/NlpA family ABC transporter substrate-binding protein [K02073]
  KTJ90_15300: methionine ABC transporter permease MetI [K02072]
  KTJ90_20800: ABC transporter permease [K02072]
  metN (KTJ90_15295): methionine ABC transporter ATP-binding protein MetN [K02071]
  KTJ90_20805: ATP-binding cassette domain-containing protein [K02071]
  urtA (KTJ90_16190): urea ABC transporter substrate-binding protein [K11959]
  urtB (KTJ90_16195): urea ABC transporter permease subunit UrtB [K11960]
  urtC (KTJ90_16200): urea ABC transporter permease subunit UrtC [K11961]
  urtD (KTJ90_16205): urea ABC transporter ATP-binding protein UrtD [K11962]
  KTJ90_13440: ATP-binding cassette domain-containing protein [K11963]
  urtE (KTJ90_16210): urea ABC transporter ATP-binding subunit UrtE [K11963]
  KTJ90_08870: oligopeptide ABC transporter substrate-binding protein OppA [K15580]
  oppA (KTJ90_08875): oligopeptide ABC transporter substrate-binding protein OppA [K15580]
  KTJ90_09265: peptide ABC transporter substrate-binding protein [K15580]
  oppB (KTJ90_08880): oligopeptide ABC transporter permease OppB [K15581]
  oppC (KTJ90_08885): oligopeptide ABC transporter permease OppC [K15582]
  KTJ90_08890: ABC transporter ATP-binding protein [K15583]
  oppF (KTJ90_08895): murein tripeptide/oligopeptide ABC transporter ATP binding protein OppF [K10823]
  KTJ90_09450: ABC transporter substrate-binding protein [K12368]
  KTJ90_18545: ABC transporter substrate-binding protein [K12368]
  dppB (KTJ90_18540): dipeptide ABC transporter permease DppB [K12369]
  dppC (KTJ90_18535): dipeptide ABC transporter permease DppC [K12370]
  dppD (KTJ90_18530): dipeptide ABC transporter ATP-binding protein [K12371]
  KTJ90_18525: ABC transporter ATP-binding protein [K12372]
  sapA (KTJ90_09185): peptide ABC transporter substrate-binding protein SapA [K19226]
  sapB (KTJ90_09180): putrescine ABC transporter permease SapB [K19227]
  sapC (KTJ90_09175): peptide ABC transporter permease SapC [K19228]
  sapD (KTJ90_09170): peptide ABC transporter ATP-binding protein SapD [K19229]
  sapF (KTJ90_09165): peptide ABC transporter ATP-binding protein SapF [K19230]
  KTJ90_11315: glutathione ABC transporter substrate-binding protein [K13889]
  gsiB (KTJ90_13055): glutathione ABC transporter substrate-binding protein GsiB [K13889]
  KTJ90_11310: ABC transporter permease subunit [K13890]
  gsiC (KTJ90_13050): glutathione ABC transporter permease GsiC [K13890]
  KTJ90_11305: ABC transporter permease subunit [K13891]
  gsiD (KTJ90_13045): glutathione ABC transporter permease GsiD [K13891]
  KTJ90_11320: ABC transporter ATP-binding protein [K13892]
  KTJ90_13060: dipeptide ABC transporter ATP-binding protein [K13892]
  KTJ90_06205: extracellular solute-binding protein [K13893]
  KTJ90_06200: microcin C ABC transporter permease YejB [K13894]
  KTJ90_06195: ABC transporter permease subunit [K13895]
  yejF (KTJ90_06190): microcin C ABC transporter ATP-binding protein YejF [K13896]
  fhuD (KTJ90_15510): Fe(3+)-hydroxamate ABC transporter substrate-binding protein FhuD [K23227]
  fhuB (KTJ90_15505): Fe(3+)-hydroxamate ABC transporter permease FhuB [K23228]
  fhuC (KTJ90_15515): Fe3+-hydroxamate ABC transporter ATP-binding protein FhuC [K10829; EC 7.2.2.16]
  btuF (KTJ90_15485): vitamin B12 ABC transporter substrate-binding protein BtuF [K06858]
  btuC (KTJ90_10750): vitamin B12 ABC transporter permease BtuC [K06073]
  btuD (KTJ90_10740): vitamin B12 ABC transporter ATP-binding protein BtuD [K06074; EC 7.6.2.8]
  znuA (KTJ90_07975): zinc ABC transporter substrate-binding protein ZnuA [K09815]
  znuB (KTJ90_07965): zinc ABC transporter permease subunit ZnuB [K09816]
  znuC (KTJ90_07970): zinc ABC transporter ATP-binding protein ZnuC [K09817; EC 7.2.2.20]
  KTJ90_19480: metal ABC transporter substrate-binding protein [K11604]
  sitC (KTJ90_19490): iron/manganese ABC transporter permease subunit SitC [K11605]
  KTJ90_19495: metal ABC transporter permease [K11606]
  KTJ90_19485: manganese/iron ABC transporter ATP-binding protein [K11607]
  KTJ90_06610: ABC transporter permease [K09690]
  KTJ90_06615: ABC transporter ATP-binding protein [K09691; EC 7.5.2.14]
  lolE (KTJ90_11885): lipoprotein-releasing ABC transporter permease subunit LolE [K09808]
  lolC (KTJ90_11895): lipoprotein-releasing ABC transporter permease subunit LolC [K09808]
  lolD (KTJ90_11890): lipoprotein-releasing ABC transporter ATP-binding protein LolD [K09810; EC 7.6.2.-]
  ccmD (KTJ90_05665): heme exporter protein CcmD [K02196]
  KTJ90_05660: heme ABC transporter permease [K02195]
  ccmB (KTJ90_05655): heme exporter protein CcmB [K02194]
  ccmA (KTJ90_05650): cytochrome c biogenesis heme-transporting ATPase CcmA [K02193; EC 7.6.2.5]
  lptF (KTJ90_16705): LPS export ABC transporter permease LptF [K07091]
  lptG (KTJ90_16700): LPS export ABC transporter permease LptG [K11720]
  lptB (KTJ90_17095): LPS export ABC transporter ATP-binding protein [K06861; EC 7.5.2.5]
  ftsX (KTJ90_01505): permease-like cell division protein FtsX [K09811]
  ftsE (KTJ90_01500): cell division ATP-binding protein FtsE [K09812]
  msbA (KTJ90_12765): lipid A ABC transporter ATP-binding protein/permease MsbA [K11085; EC 7.5.2.6]
  msbA (KTJ90_18425): lipid A ABC transporter ATP-binding protein/permease MsbA [K11085; EC 7.5.2.6]
  KTJ90_14515: SmdA family multidrug ABC transporter permease/ATP-binding protein [K18889]
  KTJ90_14510: SmdB family multidrug efflux ABC transporter permease/ATP-binding protein [K18890]
  KTJ90_01155: ABC transporter ATP-binding protein/permease [K18893]
  KTJ90_06095: type I secretion system permease/ATPase [K12541]
  cydC (KTJ90_12860): cysteine/glutathione ABC transporter ATP-binding protein/permease CydC [K16012]
  cydD (KTJ90_12855): cysteine/glutathione ABC transporter permease/ATP-binding protein CydD [K16013]
  KTJ90_06125: multidrug ABC transporter permease/ATP-binding protein [K06159]

Compounds on the reference map, across all species:
Orthophosphate; L-Glutamate; D-Glucose; Heme; Manganese; Glycine; Zinc cation; L-Alanine; L-Lysine; L-Aspartate; Glutathione; Sulfate; L-Arginine; L-Glutamine; L-Serine; Copper; L-Ornithine; L-Phenylalanine; Urea; Nitrite; Sucrose; sn-Glycerol 3-phosphate; D-Fructose; Oligopeptide; Dipeptide; Choline; Glycerol; Biotin; D-Ribose; L-Leucine; Putrescine; L-Histidine; myo-Inositol; N-Acetyl-D-glucosamine; L-Proline; L-Amino acid; D-Mannose; Cobalt ion; D-Xylose; L-Valine; Cellobiose; L-Threonine; Maltose; Adenosine; Lactose; Nitrate; Taurine; Riboflavin; L-Arabinose; HCO3-; Nickel; Inosine; Uridine; Spermidine; Thiosulfate; Deoxyguanosine; D-Galacturonate; Lipopolysaccharide; Thiamine; Xylitol; Guanosine; Mannitol; L-Isoleucine; 5-Aminolevulinate; Pectate; Cytidine; Carnitine; L-Cystine; Raffinose; Erythritol; Deoxyuridine; Deoxyadenosine; Betaine; D-Sorbitol; D-Methionine; Phospholipid; Deoxycytidine; Choline sulfate; Cyclomaltodextrin; alpha,alpha-Trehalose; Orthophosphoric monoester; Hydroxyproline; Inositol 1-phosphate; 4-Trimethylammoniobutanoate; 4-Amino-5-hydroxymethyl-2-methylpyrimidine; Sodium cation; Cyanate; D-Allose; Phthalate; Xylobiose; Bacitracin; Chitobiose; Nopaline; D-Rhamnose; Xanthosine; Lipoprotein; Maltotriose; Maltodextrin; Oleandomycin; Isomaltotriose; Digalacturonate; 2-Aminoethylphosphonate; Galactose oligosaccharide; Methyl beta-D-galactoside; (E)-4-(Trimethylammonio)but-2-enoate; Octopine; Ciprofloxacin; Melibiose; Deoxyinosine; Vitamin B12; Fe(III)hydroxamate; Fe(III)dicitrate; Fe-enterobactin; Molybdate; Norfloxacin; Capsular polysaccharide; Lipo-oligosaccharide; Teichoic acid; Hemine; Sparfloxacin; Moxifloxacin; Polymyxin B; Colistin sulfate; Fe2+; Fe3+; Alkanesulfonate; Coelichelin; AI-2; Mannopine; Nickel(2+); N-Formyl-4-amino-5-aminomethyl-2-methylpyrimidine; alpha-1,5-L-Arabinobiose; alpha-1,5-L-Arabinotriose; alpha-1,5-L-Arabinotetraose; Aldotetraouronic acid; Tungstate; D-Galactofuranose; S-Methyl-L-cysteine; Maltotetraose
